Pathway: Protein export - Streptomyces fagopyri
KEGG pathway sfy03060
Organism: Streptomyces fagopyri (Prokaryotes > Bacteria > Actinomycetota > Streptomyces)
The steps and any description are KEGG's general ones. This genome's genes are matched to them by orthology.
Only part of this genome's gene assignments is listed here.
Class: Genetic Information Processing > Folding, sorting and degradation

[Genes]
- GFH48_29290: ArsA family ATPase [K01551; EC 7.3.2.7, 7.3.-.-]
- ffs (GFH48_21460): signal recognition particle 4.5S RNA [K01983]
- secA (GFH48_24575): preprotein translocase subunit SecA [K03070; EC 7.4.2.8]
- secD (GFH48_32950): preprotein translocase subunit SecD [K03072]
- secE (GFH48_17595): preprotein translocase subunit SecE [K03073]
- secF (GFH48_32955): preprotein translocase subunit SecF [K03074]
- secG (GFH48_30395): preprotein translocase subunit SecG [K03075]
- secY (GFH48_07310): preprotein translocase subunit SecY [K03076]
- secY (GFH48_17360): preprotein translocase subunit SecY [K03076]
- lepB (GFH48_12855): signal peptidase I [K03100; EC 3.4.21.89]
- lepB (GFH48_12860): signal peptidase I [K03100; EC 3.4.21.89]
- lepB (GFH48_12865): signal peptidase I [K03100; EC 3.4.21.89]
- lepB (GFH48_12870): signal peptidase I [K03100; EC 3.4.21.89]
- ftsY (GFH48_12950): fused signal recognition particle receptor [K03110]
- tatA (GFH48_35725): twin-arginine translocase TatA/TatE family subunit [K03116]
- tatC (GFH48_32220): sec-independent protein translocase protein TatC [K03118]
- yajC (GFH48_32945): preprotein translocase subunit YajC [K03210]
- yidC (GFH48_20695): YidC/Oxa1 family membrane protein insertase [K03217]
- yidC (GFH48_25310): YidC/Oxa1 family membrane protein insertase [K03217]
